Fatty acid beta-oxidation in Pontimicrobium aquaticum

Class: Lipid metabolism. Proteins placed by automatic annotation (unreviewed entries).

Member: 3-hydroxyacyl-CoA dehydrogenase (EC 1.1.1.35). Genes: E5167_05695 (A0A4U0EW32)
  a (3S)-3-hydroxyacyl-CoA + NAD(+) = a 3-oxoacyl-CoA + NADH + H(+) [RHEA:22432]
